Organism: Quercus lobata
Source: MapMan bin assignment (PLAZA 5.0)

Genes assigned to this bin (11):
LOC115978774, LOC115979191, PHO1, QL02p084761, QL03p044657, QL03p069191, QL03p069272, QL03p069289, QL03p069301, QL03p069326, QL03p069483

MapMan bin: Solute transport > carrier-mediated transport > IT superfamily > phosphate transporter (PHO)
Identifier: 24.2.7.4
Parent bin: Solute transport > carrier-mediated transport > IT superfamily
